One subsystem of Gut microbiome atlas model msp_1194, a genome-scale metabolic model of unclassified Lachnoclostridium (metagenomic species pangenome msp_1194): 7 reactions.
The model file names no subsystems; reactions are grouped by the subsystem or pathway that their identifiers have in BiGG, VMH, KEGG or MetaCyc, so a group may be only a fragment of its pathway.

reaction | equation | compartment | EC | gene rule | PMID
1-Acyl-sn-glycero-3-phosphocholine acylhydrolase | H2O + 2-Lysolecithin -> Carboxylic acid + H+ + Glycerophosphocholine | cytosol | 3.1.1.5, 3.1.1.4 | - | -
L-2-Lysophosphatidylethanolamine aldehydohydrolase | H2O + L-1-Lysophosphatidylethanolamine <-> Carboxylic acid + Glycerophosphoethanolamine | cytosol | 3.1.1.5 | - | -
sn-Glycero-3-phosphoethanolamine glycerophosphohydrolase | H2O + Glycerophosphoethanolamine -> Glycerol-3-phosphate + Aminoethanol | cytosol | 3.1.4.2, 3.1.4.46 | - | -
sn-Glycerol-3-phosphate:(acceptor) 2-oxidoreductase | FAD + Glycerol-3-phosphate <-> Glycerone-phosphate + FADH2 | cytosol | 1.1.99.5 | - | -
sn-Glycero-3-phosphocholine glycerophosphohydrolase | H2O + Glycerophosphocholine -> Glycerol-3-phosphate + Choline | cytosol | 3.1.4.2, 3.1.4.46 | - | -
CTP:phosphatidate cytidyltransferase | CTP + 1,2-diacyl-sn-glycerol 3-phosphate <-> PPi + CDP-diacylglycerol | cytosol | 2.7.7.41 | - | -
cardiolipin synthase | 2 Phosphatidylglycerol <-> Glycerol + Cardiolipin | cytosol | 2.7.8.- | - | -

Subsystem: Glycerophospholipid metabolism